A KEGG organism pathway
Organism: Planococcus dechangensis (Prokaryotes > Bacteria > Bacilli > Planococcus)
Projected from a reference pathway through KEGG orthologs, so not all of it need apply to this organism.

[Reactions]
Acrylamide => Acrylic acid. Acrylic acid + Ammonia <=> Acrylamide + H2O (R05551, EC 3.5.1.4). Catalysed by amidase: H1Q58_03465, H1Q58_04780, H1Q58_14295, H1Q58_15645.
3-Vinylcatechol => 2-Hydroxy-6-oxoocta-2,4,7-trienoate. 3-Vinylcatechol + Oxygen <=> 2-Hydroxy-6-oxoocta-2,4,7-trienoate (R05404, EC 1.13.11.2). Catalysed by catechol 2,3-dioxygenase: H1Q58_02050.
2-Phenylacetamide => Phenylacetic acid. 2-Phenylacetamide + H2O <=> Phenylacetic acid + Ammonia (R02540, EC 3.5.1.4). Catalysed by amidase: H1Q58_03465, H1Q58_04780, H1Q58_14295, H1Q58_15645.

The pathway described above: Styrene degradation - Planococcus dechangensis
KEGG pathway pdec00643
Class: Metabolism > Xenobiotics biodegradation and metabolism
